Organism: Aegilops tauschii subsp. strangulata. Proteins placed by automatic annotation (unreviewed entries).

Member: phosphoenolpyruvate carboxykinase (ATP) (EC 4.1.1.49). Genes: LOC109754766 (A0A453CWD9), LOC109761682 (A0A453IH04)
  oxaloacetate + ATP = phosphoenolpyruvate + ADP + CO2 [RHEA:18617]

Pathway: gluconeogenesis (carbohydrate biosynthesis) in Aegilops tauschii subsp. strangulata.
